Organism: Lentilactobacillus farraginis DSM 18382 = JCM 14108. Proteins placed by automatic annotation (unreviewed entries).

Member: D-alanine--[D-alanyl-carrier protein] ligase (EC 6.2.1.54). Genes: dltA (FD41_GL000694, X0PBX3)
  holo-[D-alanyl-carrier protein] + D-alanine + ATP = D-alanyl-[D-alanyl-carrier protein] + AMP + diphosphate [RHEA:55132]
Other members. Genes: FD41_GL000695 (X0PJY3), dltC (FD41_GL000696, X0PLF7), FD41_GL000697 (A0A0R1VPV8)

Pathway: lipoteichoic acid biosynthesis (cell wall biogenesis) in Lentilactobacillus farraginis DSM 18382 = JCM 14108.
